NADH dehydrogenase in Legionella micdadei ATCC 33218

Genome GCF_000953635.1 (Gammaproteobacteria); 14 of 15 orthologous groups present.

- NuoB, NADH:ubiquinone oxidoreductase 20 kD subunit (chain B) or related Fe-S oxidoreductase (COG0377; EC 7.1.1.2): LMI_RS01085 (WP_045098155.1, 158 aa)
- NuoD, NADH:ubiquinone oxidoreductase 49 kD subunit (chain D) (COG0649; EC 7.1.1.2): LMI_RS01095 (WP_045098157.1, 417 aa)
- NuoK, NADH:ubiquinone oxidoreductase subunit 11 or 4L (chain K) (COG0713; EC 7.1.1.2): LMI_RS01130 (WP_045098164.1, 101 aa)
- NuoA, NADH:ubiquinone oxidoreductase subunit 3 (chain A) (COG0838; EC 7.1.1.2): LMI_RS01080 (WP_045100489.1, 118 aa)
- NuoJ, NADH:ubiquinone oxidoreductase subunit 6 (chain J) (COG0839; EC 7.1.1.2): LMI_RS01125 (WP_045098163.1, 215 aa)
- NuoC, NADH:ubiquinone oxidoreductase 27 kD subunit (chain C) (COG0852; EC 7.1.1.2): LMI_RS01090 (WP_045098156.1, 228 aa)
- NuoH, NADH:ubiquinone oxidoreductase subunit 1 (chain H) (COG1005; EC 7.1.1.2): LMI_RS01115 (WP_045098161.1, 340 aa)
- NuoN, NADH:ubiquinone oxidoreductase subunit 2 (chain N) (COG1007; EC 7.1.1.2): LMI_RS01145 (WP_045100490.1, 484 aa)
- NuoM, NADH:ubiquinone oxidoreductase subunit 4 (chain M) (COG1008; EC 7.1.1.2): LMI_RS01140 (WP_045098166.1, 501 aa)
- NuoL, Membrane H+-translocase/NADH:ubiquinone oxidoreductase subunit 5 (chain L)/Multisubunit Na+/H+ antiporter, MnhA subunit (COG1009; EC 7.1.1.2): LMI_RS01135 (WP_045098165.1, 657 aa), LMI_RS10595 (WP_052679538.1, 506 aa)
- NuoG, NADH dehydrogenase/NADH:ubiquinone oxidoreductase 75 kD subunit (chain G) (COG1034; EC 7.1.1.2): LMI_RS01110 (WP_045098160.1, 783 aa)
- NuoI, Formate hydrogenlyase subunit 6/NADH:ubiquinone oxidoreductase 23 kD subunit (chain I) (COG1143; EC 7.1.1.2): LMI_RS01120 (WP_045098162.1, 166 aa)
- NuoF, NADH:ubiquinone oxidoreductase, NADH-binding 51 kD subunit (chain F) (COG1894; EC 7.1.1.2): LMI_RS01105 (WP_045098159.1, 425 aa)
- NuoE, NADH:ubiquinone oxidoreductase 24 kD subunit (chain E) (COG1905; EC 7.1.1.2): LMI_RS01100 (WP_045098158.1, 167 aa)
Not found in this genome: NDUFA12 (COG3761)
